# Biosynthesis of various plant secondary metabolites - Sinorhizobium americanum
KEGG pathway same00999
Organism: Sinorhizobium americanum (Prokaryotes > Bacteria > Alphaproteobacteria > Sinorhizobium)
Genes are placed on KEGG's reference pathway by orthology. The organism may not use every step.
Class: Metabolism > Biosynthesis of other secondary metabolites

Reactions:
L-Methionine => S-Adenosyl-L-methionine. Orthophosphate + Diphosphate + S-Adenosyl-L-methionine <=> ATP + L-Methionine + H2O (R00177, EC 2.5.1.6). Catalysed by S-adenosylmethionine synthetase: metK (SAMCFNEI73_Ch0422).
cis-beta-D-Glucosyl-2-hydroxycinnamate => cis-2-Hydroxycinnamate. cis-beta-D-Glucosyl-2-hydroxycinnamate + H2O <=> cis-2-Hydroxycinnamate + D-Glucose (R04998, EC 3.2.1.21). Catalysed by beta-glucosidase: abg (SAMCFNEI73_Ch3320).
3-Dehydroshikimate => 3,5-Dehydroshikimate. 3-Dehydroshikimate + NADP+ <=> 3,5-Dehydroshikimate + NADPH + H+ (R12885, EC 1.1.1.25). Catalysed by shikimate dehydrogenase: aroE (SAMCFNEI73_Ch0003).
